Organism: Sesamum indicum

Inferred computationally, by protein orthology, from the curated rice pathway; names of forms and residue numbers follow that pathway's proteins.

Steps (the source gives no order):

Reaction 1: Arsenite import by aquaporins
Inputs: arsenite(3-) [extracellular region]
Outputs: arsenite(3-) [cytosol]
Enzyme or catalyst: Aquaporins [plasma membrane], arsenite transmembrane transporter activity
Where:
  Aquaporins = any of LOC105179963, LOC105177253, SIN_1016515, Homologues of PIP2;4, Homologues of PIP2;7
  Homologues of PIP2;4 = any of LOC105174310, SIN_1024556, SIN_1024133
  Homologues of PIP2;7 = any of SIN_1014641, LOC105173026

Reaction 2: Arsenite import by NRAMP1
Inputs: arsenite(3-) [extracellular region]
Outputs: arsenite(3-) [cytosol]
Enzyme or catalyst: LOC105180371 [plasma membrane], arsenite transmembrane transporter activity

Reaction 3: Conversion of As(V) to As(III)
Inputs: arsenate + GSH
Outputs: GSSG + arsenite(3-)
Compartment: cytosol
Enzyme or catalyst: Homologues of HAC1;1, arsenate reductase (glutaredoxin) activity (EC 1.20.4.1)
Where:
  arsenate = arsenic acid
  GSH = glutathionate(1-)
  GSSG = glutathione disulfide(2-)
  Homologues of HAC1;1 = any of SIN_1025320, SIN_1009437

Reaction 4: DMAA import
Inputs: DMAA [extracellular region]
Outputs: DMAA [cytosol]
Enzyme or catalyst: LOC105177253 [plasma membrane], obsolete inorganic molecular entity transmembrane transporter activity
Where:
  DMAA = dimethylarsinic acid

Reaction 5: MMAA import
Inputs: MMAA [extracellular region]
Outputs: MMAA [cytosol]
Where:
  MMAA = methylarsonic acid

Reaction 6: Sequesteration of As(III)
Inputs: As(III)-PC [cytosol]
Outputs: As(III)-PC [plant-type vacuole]
Enzyme or catalyst: Homologues of ABCC1 [plant-type vacuole membrane], ATPase-coupled arsenite transmembrane transporter activity (EC 7.3.2.7)
Where:
  As(III)-PC = complex of GSH, arsenite(3-)
  Homologues of ABCC1 = any of SIN_1006710, SIN_1006711

Members (13): LOC105173026, LOC105174310, LOC105177253, LOC105179963, LOC105180371, SIN_1006710, SIN_1006711, SIN_1009437, SIN_1014641, SIN_1016515, SIN_1024133, SIN_1024556, SIN_1025320

These steps make up the pathway: Arsenic uptake and detoxification
Plant Reactome R-SIN-9618218; GO: arsenate ion transmembrane transport (GO:1901684)

Parent pathway: Response to heavy metals